Exopolysaccharide biosynthesis - Enterobacter chengduensis
KEGG pathway echg00543
Organism: Enterobacter chengduensis (Prokaryotes > Bacteria > Enterobacteria > Enterobacter)
Projected from a reference pathway through KEGG orthologs, so not all of it need apply to this organism.
Class: Metabolism > Glycan biosynthesis and metabolism

Genes:
* wcaJ (FY206_16230): undecaprenyl-phosphate glucose phosphotransferase [K03606; EC 2.7.8.31]
* wcaI (FY206_16245): colanic acid biosynthesis glycosyltransferase WcaI [K03208]
* wcaF (FY206_16265): colanic acid biosynthesis acetyltransferase WcaF [K03818; EC 2.3.1.-]
* wcaE (FY206_16270): colanic acid biosynthesis glycosyltransferase WcaE [K13683; EC 2.4.-.-]
* wcaC (FY206_16280): colanic acid biosynthesis glycosyltransferase WcaC [K13684; EC 2.4.-.-]
* wcaB (FY206_16285): colanic acid biosynthesis acetyltransferase WcaB [K03819; EC 2.3.1.-]
* wcaA (FY206_16290): colanic acid biosynthesis glycosyltransferase WcaA [K25875]
* wcaL (FY206_16215): colanic acid biosynthesis glycosyltransferase WcaL [K16703; EC 2.4.-.-]
* wcaK (FY206_16220): colanic acid biosynthesis pyruvyl transferase WcaK [K16710]
* wecA (FY206_23680): UDP-N-acetylglucosamine--undecaprenyl-phosphate N-acetylglucosaminephosphotransferase [K02851; EC 2.7.8.33, 2.7.8.35]
* rffM (FY206_23635): lipopolysaccharide N-acetylmannosaminouronosyltransferase [K02852; EC 2.4.1.180]
* FY206_23645: TDP-N-acetylfucosamine:lipid II N-acetylfucosaminyltransferase [K12582; EC 2.4.1.325]
* pgaC (FY206_20665): poly-beta-1,6 N-acetyl-D-glucosamine synthase [K11936; EC 2.4.1.-]
* pgaD (FY206_20670): poly-beta-1,6-N-acetyl-D-glucosamine biosynthesis protein PgaD [K11937]
* cysE (FY206_00730): serine O-acetyltransferase [K00640; EC 2.3.1.30]
